Organism: Tateyamaria omphalii. Proteins placed by automatic annotation (unreviewed entries).

Sub-pathway: XMP from xanthine
Step 1 of 1: xanthine phosphoribosyltransferase (EC 2.4.2.22); hypoxanthine phosphoribosyltransferase (EC 2.4.2.8). Genes: gpt (BWR18_08270, A0A1P8MUA4)
  XMP + diphosphate = xanthine + 5-phospho-alpha-D-ribose 1-diphosphate [RHEA:10800]
  GMP + diphosphate = guanine + 5-phospho-alpha-D-ribose 1-diphosphate [RHEA:25424]
  IMP + diphosphate = hypoxanthine + 5-phospho-alpha-D-ribose 1-diphosphate [RHEA:17973]

Pathway: XMP biosynthesis via salvage pathway (purine metabolism) in Tateyamaria omphalii.
